Phosphatidylethanolamine biosynthesis in Candidatus Rickettsiella isopodorum

Class: Phospholipid metabolism. Proteins placed by automatic annotation (unreviewed entries).

Sub-pathway: phosphatidylethanolamine from CDP-diacylglycerol
Step 2 of 2: phosphatidylserine decarboxylase (EC 4.1.1.65). Genes: psd (A1D18_01295, A0A1J8NLL1)
  a 1,2-diacyl-sn-glycero-3-phospho-L-serine + H(+) = a 1,2-diacyl-sn-glycero-3-phosphoethanolamine + CO2 [RHEA:20828]
